One subsystem of EMBL GEMs Bacillus plakortidis DSM 19153, a genome-scale metabolic model of Bacillus plakortidis DSM 19153: 9 reactions and 9 genes.
The model file names no subsystems; reactions are grouped by the subsystem or pathway that their identifiers have in BiGG, VMH, KEGG or MetaCyc, so a group may be only a fragment of its pathway.

- 2-Amino-4-hydroxy-6-(erythro-1,2,3-trihydroxypropyl)dihydropteridine triphosphate + 3 H2O -> Dihydroneopterin + 2 H+ + 3 Phosphate in the cytosol. Alkaline phosphatase  Dihydroneopterin (EC 3.1.3.1), encoded by WP_055736449.1.
- 7,8-Dihydrofolate + NADP+ <-> NADPH + Folate in the cytosol. Dihydrofolate reductase, encoded by WP_055737492.1.
- Glycolaldehyde + H2O + NAD+ -> Glycolate + 2 H+ + NADH in the cytosol. Glycolaldehyde dehydrogenase (EC 1.2.1.21), encoded by WP_055736951.1 or WP_055737027.1.
- ATP + 2 Amino 4 hydroxy 6 hydroxymethyl 7 8 dihydropteridine -> AMP + H+ + 2 Amino 4 hydroxy 6 hydroxymethyl 7 8 dihydropteridine diphosphate in the cytosol. 2-amino-4-hydroxy-6-hydroxymethyldihydropteridine diphosphokinase, encoded by WP_055737742.1.
- 4-Aminobenzoate + 2 Amino 4 hydroxy 6 hydroxymethyl 7 8 dihydropteridine diphosphate -> Dihydropteroate + Diphosphate in the cytosol. Dihydropteroate synthase (EC 2.5.1.15), encoded by WP_055737741.1.
- 5,10-Methylenetetrahydrofolate + NADP+ <-> 5,10-Methenyltetrahydrofolate + NADPH in the cytosol. Methylenetetrahydrofolate dehydrogenase (NADP) (EC 1.5.1.5), encoded by WP_055735644.1.
- H2O + 5,10-Methenyltetrahydrofolate <-> 10-Formyltetrahydrofolate + H+ in the cytosol. Methenyltetrahydrofolate cyclohydrolase (EC 3.5.4.9), encoded by WP_055735644.1.
- 10-Formyltetrahydrofolate + H2O -> Formate + H+ + 5,6,7,8-Tetrahydrofolate in the cytosol. Formyltetrahydrofolate deformylase (EC 3.5.1.10), encoded by WP_051667581.1.
- 2 H+ + 5,10-Methylenetetrahydrofolate + NADPH -> 5-Methyltetrahydrofolate + NADP+ in the cytosol. 5 10 methylenetetrahydrofolatereductase  NADPH (EC 1.5.1.20), encoded by WP_078440109.1.

Subsystem: Folate Metabolism